L-tryptophan biosynthesis in Lutimaribacter pacificus

Class: Amino-acid biosynthesis. Proteins placed by automatic annotation (unreviewed entries).

Sub-pathway: L-tryptophan from chorismate
Step 1 of 5: anthranilate synthase (EC 4.1.3.27). Genes: trpE (SAMN05444142_1011080, A0A1H0AH54)
  chorismate + L-glutamine = anthranilate + pyruvate + L-glutamate + H(+) [RHEA:21732]
Step 2 of 5: anthranilate phosphoribosyltransferase (EC 2.4.2.18). Genes: trpD (SAMN05444142_105165, A0A1H0F3A5)
  N-(5-phospho-beta-D-ribosyl)anthranilate + diphosphate = 5-phospho-alpha-D-ribose 1-diphosphate + anthranilate [RHEA:11768]
Step 3 of 5: phosphoribosylanthranilate isomerase (EC 5.3.1.24). Genes: trpF (SAMN05444142_101441, A0A1H0C1U6)
  N-(5-phospho-beta-D-ribosyl)anthranilate = 1-(2-carboxyphenylamino)-1-deoxy-D-ribulose 5-phosphate [RHEA:21540]
Step 4 of 5: indole-3-glycerol-phosphate synthase (EC 4.1.1.48). Genes: trpC (SAMN05444142_105164, A0A1H0F377)
  1-(2-carboxyphenylamino)-1-deoxy-D-ribulose 5-phosphate + H(+) = (1S,2R)-1-C-(indol-3-yl)glycerol 3-phosphate + CO2 + H2O [RHEA:23476]
Step 5 of 5: tryptophan synthase (EC 4.2.1.20). Genes: trpB (SAMN05444142_101440, A0A1H0C1Z7), trpA (SAMN05444142_10459, A0A1H0ICA1)
  (1S,2R)-1-C-(indol-3-yl)glycerol 3-phosphate + L-serine = D-glyceraldehyde 3-phosphate + L-tryptophan + H2O [RHEA:10532]
